Isoprenoid biosynthesis in Candidatus Protofrankia datiscae Dg1

Genome GCF_000177615.2 (Actinomycetota); 11 of 18 orthologous groups present.

- GlpA, Glycerol-3-phosphate dehydrogenase (COG0578; EC 1.1.5.3): FSYMDG_RS06485 (WP_013872783.1, 579 aa), FSYMDG_RS06500 (WP_013872786.1, 570 aa)
- GpsA, Glycerol-3-phosphate dehydrogenase (COG0240; EC 1.1.1.94): FSYMDG_RS12775 (WP_013873867.1, 341 aa), FSYMDG_RS18235 (WP_013874859.1, 335 aa)
- Idi, Isopentenyldiphosphate isomerase (COG1443; EC 5.3.3.2): FSYMDG_RS10365 (WP_013873463.1, 224 aa)
- LldD, Isopentenyl-diphosphate delta-isomerase (COG1304; EC 5.3.3.2): FSYMDG_RS19240 (WP_013875061.1, 372 aa)
- Dxr, 1-deoxy-D-xylulose 5-phosphate reductoisomerase (COG0743; EC 1.1.1.267): FSYMDG_RS18015 (WP_235433231.1, 403 aa)
- IspA, Geranylgeranyl pyrophosphate synthase (COG0142; EC 2.5.1.10): FSYMDG_RS05710 (WP_013872643.1, 338 aa), FSYMDG_RS19685 (WP_013875144.1, 333 aa)
- IspD, 2-C-methyl-D-erythritol 4-phosphate cytidylyltransferase (COG1211; EC 2.7.7.60): FSYMDG_RS21060 (WP_043604166.1, 227 aa)
- IspE, 4-diphosphocytidyl-2-C-methyl-D-erythritol 2-phosphate synthase (COG1947; EC 2.7.1.148): FSYMDG_RS03625 (WP_050803319.1, 349 aa)
- IspF, 2-C-methyl-D-erythritol 2,4-cyclodiphosphate synthase (COG0245; EC 4.6.1.12): FSYMDG_RS21050 (WP_013875402.1, 164 aa)
- IspG, 4-hydroxy-3-methylbut-2-enyl diphosphate synthase IspG/GcpE (COG0821; EC 1.17.7.1;EC 1.17.7.3): FSYMDG_RS18005 (WP_013874813.1, 383 aa)
- IspH, 4-Hydroxy-3-methylbut-2-enyl diphosphate reductase IspH (COG0761; EC 1.17.7.4): FSYMDG_RS04005 (WP_013872306.1, 322 aa), FSYMDG_RS05720 (WP_237703093.1, 558 aa)
Not found in this genome: DAK1 (COG2376), GldA (COG0371), PksG (COG3425), HMG1 (COG1257), ERG12 (COG1577), ERG8 (COG3890), MVD1 (COG3407)
